GDP-L-fucose biosynthesis via de novo pathway in Gigaspora rosea

Class: Nucleotide-sugar biosynthesis. Proteins placed by automatic annotation (unreviewed entries).

Other members. Genes: C2G38_2001126 (A0A397VCC3)
